Organism: Brassica oleracea
Source: MapMan bin assignment (PLAZA 5.0)

Genes assigned to this bin (10):
BolC8t51782H BolC1t00142H BolC7t44884H BolC2t12111H BolC9t55191H BolC4t25731H BolC2t12117H BolC4t26794H BolC7t44883H BolC9t53649H

MapMan bin: Secondary metabolism > terpenoids > cycloartenol biosynthesis > squalene epoxidase
Identifier: 9.1.5.2
Parent bin: Secondary metabolism > terpenoids > cycloartenol biosynthesis
